Pathway: Viral life cycle - HIV-1 - Aspergillus chevalieri
KEGG pathway ache03250
Organism: Aspergillus chevalieri (Eukaryotes > Fungi > Ascomycetes > Eurotiomycetes)
The steps and any description are KEGG's general ones. This genome's genes are matched to them by orthology.
Only part of this genome's gene assignments is listed here.
Class: Genetic Information Processing > Information processing in viruses

[Interactions and regulation (reference wiring, genes placed by orthology)]
VPS27 binds ACHE_20053A [TSG101].
GSP1 binds CRM1.

[Genes]
GCN5 (ACHE_10311A): histone acetyltransferase [K06062; EC 2.3.1.48]
GSP1 (ACHE_10147A): GTP-binding nuclear protein gsp1/Ran [K07936]
SSP1 (ACHE_50384S): protein kinase ssp1 [K09578; EC 5.2.1.8]
SNF5 (ACHE_60301A): SWI/SNF-related matrix-associated actin-dependent regulator of chromatin subfamily B member 1 [K11648]
VPS27 (ACHE_80425A): hepatocyte growth factor-regulated tyrosine kinase substrate [K12182]
ACHE_20053A: uncharacterized protein [K12183]
SNF7 (ACHE_11091A): ESCRT-III subunit protein snf7 [K12194]
VPS20 (ACHE_30960A): vacuolar protein sorting-associated protein 20 [K12195]
VPS4 (ACHE_20889S): vacuolar protein-sorting-associated protein 4 [K12196]
RIM20 (ACHE_20550S): pH-response regulator protein PalA/rim20 [K12200]
CRM1 (ACHE_31011A): exportin-1 [K14290]
SPT4 (ACHE_20372S): transcription elongation factor SPT4 [K15171]
SPT5 (ACHE_10872S): transcription elongation factor SPT5 [K15172]
MTR10 (ACHE_61001A): transportin-3 [K15436]
